One subsystem of 1931275.8 (emmamglass/ProbioticsAndWomensHealth), a genome-scale metabolic model of Neisseria dumasiana: 3 reactions and 2 genes.
The model file names no subsystems; reactions are grouped by the subsystem or pathway that their identifiers have in BiGG, VMH, KEGG or MetaCyc, so a group may be only a fragment of its pathway.
Gene identifiers with a prefix, such as std:SPPN_10495, appear to be sequence matches in KEGG and can belong to other species.

1. Retinol Dehydrogenase, EC 1.1.1.1, 1.1.1.105
   Retinol + NAD <-> Retinal + NADH + H+  (cytosol)
   Genes: std:SPPN_10495

2. Retinol: Nadp+ Oxidoreductase, EC 1.1.1.-, 1.1.1.300
   NADP + Retinol <-> NADPH + H+ + Retinal  (cytosol)
   Genes: echi:FKX85_16765

3. rxn11894, EC 1.1.1.-
   9-cis-Retinol + NADP <-> 9-cis-Retinal + NADPH + H+  (cytosol)
   Genes: echi:FKX85_16765

Genes: std:SPPN_10495, echi:FKX85_16765

Subsystem: Retinol metabolism